Aromatic amino acid biosynthesis in Prodigiosinella LS101

Genome GCF_030388725.1 (Gammaproteobacteria); 17 of 23 orthologous groups present.

- AroG1, 3-deoxy-D-arabino-heptulosonate 7-phosphate (DAHP) synthase (COG0722; EC 2.5.1.54): PCO85_RS07460 (WP_290182227.1, 350 aa), PCO85_RS12425 (WP_290179281.1, 348 aa), PCO85_RS17170 (WP_290183208.1, 357 aa)
- AroB, 3-dehydroquinate synthetase (COG0337; EC 4.2.3.4): PCO85_RS01865 (WP_290181352.1, 361 aa)
- AroD, 3-dehydroquinate dehydratase (COG0710; EC 4.2.1.10): PCO85_RS14185 (WP_290179646.1, 252 aa)
- AroQ, 3-dehydroquinate dehydratase (COG0757; EC 4.2.1.10): PCO85_RS01590 (WP_021014088.1, 150 aa)
- AroE, Shikimate 5-dehydrogenase (COG0169; EC 1.1.1.25): PCO85_RS14190 (WP_290179648.1, 288 aa), PCO85_RS20650 (WP_290180764.1, 275 aa)
- AroK, Shikimate kinase (COG0703; EC 2.7.1.71): PCO85_RS01860 (WP_021014138.1, 173 aa), PCO85_RS06285 (WP_290182024.1, 173 aa), PCO85_RS14475 (WP_290179693.1, 192 aa)
- AroA, 5-enolpyruvylshikimate-3-phosphate synthase (COG0128; EC 2.5.1.19): PCO85_RS09200 (WP_290182559.1, 429 aa)
- AroC, Chorismate synthase (COG0082; EC 4.2.3.5): PCO85_RS15230 (WP_290179846.1, 361 aa)
- PheA, Chorismate mutase (COG1605; EC 5.4.99.5): PCO85_RS02440 (WP_290181432.1, 176 aa), PCO85_RS17160 (WP_290180204.1, 385 aa), PCO85_RS17165 (WP_290180205.1, 373 aa)
- PheA2, Prephenate dehydratase (COG0077; EC 4.2.1.51): PCO85_RS17160 (WP_290180204.1, 385 aa)
- TyrA, Prephenate dehydrogenase (COG0287; EC 1.3.1.12): PCO85_RS17165 (WP_290180205.1, 373 aa)
- TrpE, Anthranilate/para-aminobenzoate synthases component I (COG0147): PCO85_RS10445 (WP_290182798.1, 463 aa), PCO85_RS10785 (WP_290182866.1, 520 aa)
- PabA, Anthranilate/para-aminobenzoate synthase component II (glutamine amidotransferase) (COG0512): PCO85_RS10780 (WP_290182865.1, 192 aa), PCO85_RS21060 (WP_290180806.1, 191 aa)
- TrpD, Anthranilate phosphoribosyltransferase glycosyltransferase domain (COG0547; EC 2.4.2.18): PCO85_RS08305 (WP_290182391.1, 321 aa), PCO85_RS10775 (WP_290182864.1, 332 aa)
- TrpF, Phosphoribosylanthranilate isomerase (COG0135; EC 5.3.1.24): PCO85_RS10770 (WP_290183142.1, 468 aa)
- TrpC, Indole-3-glycerol phosphate synthase (COG0134; EC 4.1.1.48): PCO85_RS10770 (WP_290183142.1, 468 aa)
- TrpA, Tryptophan synthase alpha chain (COG0159; EC 4.2.1.20): PCO85_RS10760 (WP_290183141.1, 270 aa)
Not found in this genome: AroGA (COG2876), AroG2 (COG3200), AroK2 (COG1685), AroH (COG4401), TrpB (COG0133), TrpB2 (COG1350)
